DNA replication in Methylophaga muralis

Class: Genetic information processing. Proteins placed by automatic annotation (unreviewed entries).

Member: ribonucleoside-diphosphate reductase (EC 1.17.4.1). Genes: nrdA (A9E74_02538, A0A1E3GNQ7), nrdB (A9E74_02537, A0A1E3GQK9)
  a 2'-deoxyribonucleoside 5'-diphosphate + [thioredoxin]-disulfide + H2O = a ribonucleoside 5'-diphosphate + [thioredoxin]-dithiol [RHEA:23252]
